Organism: Solanum lycopersicum
Source: MapMan bin assignment (MapMan store resource 539)

Subgroup 1 (1):
- LOC101262328 (CRM-domain containing factor CFM9, mitochondrial)

Subgroup 2 (3):
LOC101254025 LOC101258700 LOC101260904

MapMan bin: RNA processing > organelle machinery > pre-RNA splicing > mitochondrial RNA splicing > CFM-type splicing factor families
Identifier: 16.6.1.2.20
Parent bin: RNA processing > organelle machinery > pre-RNA splicing > mitochondrial RNA splicing
Child terms with annotated genes: RNA processing > organelle machinery > pre-RNA splicing > mitochondrial RNA splicing > CFM-type splicing factor families > splicing factor (CFM9) (1); RNA processing > organelle machinery > pre-RNA splicing > mitochondrial RNA splicing > CFM-type splicing factor families > splicing factor (CFM6/7) (3)
